A KEGG organism pathway
Organism: Plasmodium chabaudi (Eukaryotes > Protists > Alveolates > Apicomplexans)
Genes are placed on KEGG's reference pathway by orthology. The organism may not use every step.

## Reaction sequence 1
Step 1: Oxaloacetate + Acetyl-CoA <=> Citrate. Citrate + CoA <=> Acetyl-CoA + H2O + Oxaloacetate (R00351, EC 2.3.3.1). Catalysed by citrate synthase: PCHAS_0506800.
Step 2: Citrate <=> Isocitrate. Citrate <=> cis-Aconitate + H2O (R01325, EC 4.2.1.3). Catalysed by aconitate hydratase: PCHAS_1359800. Then: Isocitrate <=> cis-Aconitate + H2O (R01900, EC 4.2.1.3). Catalysed by aconitate hydratase: PCHAS_1359800. Alternatively: Citrate <=> Isocitrate (R01324, EC 4.2.1.3). Catalysed by aconitate hydratase: PCHAS_1359800.
Step 3: Isocitrate => 2-Oxoglutarate. Isocitrate + NADP+ <=> Oxalosuccinate + NADPH + H+ (R01899, EC 1.1.1.42). Catalysed by isocitrate dehydrogenase: PCHAS_1363200. Then: Oxalosuccinate <=> 2-Oxoglutarate + CO2 (R00268, EC 1.1.1.42). Catalysed by isocitrate dehydrogenase: PCHAS_1363200. Alternatively: Isocitrate + NADP+ <=> 2-Oxoglutarate + CO2 + NADPH + H+ (R00267, EC 1.1.1.42). Catalysed by isocitrate dehydrogenase: PCHAS_1363200.

## Reaction sequence 2
Step 1: Pyruvate + Thiamin diphosphate => 2-(alpha-Hydroxyethyl)thiamine diphosphate. Pyruvate + Thiamin diphosphate <=> 2-(alpha-Hydroxyethyl)thiamine diphosphate + CO2 (R00014, EC 1.2.4.1). Catalysed by pyruvate dehydrogenase E1 component subunit alpha: PCHAS_0920600; pyruvate dehydrogenase E1 component subunit beta: PCHAS_1313300.
Step 2: 2-(alpha-Hydroxyethyl)thiamine diphosphate + Enzyme N6-(lipoyl)lysine <=> [Dihydrolipoyllysine-residue acetyltransferase] S-acetyldihydrolipoyllysine + Thiamin diphosphate (R03270, EC 1.2.4.1). Catalysed by pyruvate dehydrogenase E1 component subunit alpha: PCHAS_0920600; pyruvate dehydrogenase E1 component subunit beta: PCHAS_1313300.
Step 3: [Dihydrolipoyllysine-residue acetyltransferase] S-acetyldihydrolipoyllysine <=> Acetyl-CoA + Enzyme N6-(dihydrolipoyl)lysine. Acetyl-CoA + Enzyme N6-(dihydrolipoyl)lysine <=> CoA + [Dihydrolipoyllysine-residue acetyltransferase] S-acetyldihydrolipoyllysine (R02569, EC 2.3.1.12). Catalysed by pyruvate dehydrogenase E2 component (dihydrolipoyllysine-residue acetyltransferase): PCHAS_0505100.
Alternative to steps 1-3: Pyruvate => Acetyl-CoA. Pyruvate + CoA + NAD+ <=> Acetyl-CoA + CO2 + NADH + H+ (R00209, EC 1.2.1.104). Catalysed by pyruvate dehydrogenase E1 component subunit alpha: PCHAS_0920600; pyruvate dehydrogenase E1 component subunit beta: PCHAS_1313300; dihydrolipoyl dehydrogenase: PCHAS_0724000, PCHAS_1449100; pyruvate dehydrogenase E2 component (dihydrolipoyllysine-residue acetyltransferase): PCHAS_0505100.
Step 4: Enzyme N6-(dihydrolipoyl)lysine <=> Enzyme N6-(lipoyl)lysine. Enzyme N6-(dihydrolipoyl)lysine + NAD+ <=> Enzyme N6-(lipoyl)lysine + NADH + H+ (R07618, EC 1.8.1.4). Catalysed by dihydrolipoyl dehydrogenase: PCHAS_0724000, PCHAS_1449100.

## Reaction sequence 3
Step 1: Acetyl-CoA + Oxaloacetate <=> Citrate. Reaction R00351 (PCHAS_0506800), as in step 1 of reaction sequence 1.
Step 2: Citrate <=> Isocitrate. Reaction R01325 (PCHAS_1359800), as in step 2 of reaction sequence 1. Then: Reaction R01900 (PCHAS_1359800), as in step 2 of reaction sequence 1. Alternatively: Reaction R01324 (PCHAS_1359800), as in step 2 of reaction sequence 1.
Step 3: Isocitrate => 2-Oxoglutarate. Reaction R01899 (PCHAS_1363200), as in step 3 of reaction sequence 1. Then: Reaction R00268 (PCHAS_1363200), as in step 3 of reaction sequence 1. Alternatively: Reaction R00267 (PCHAS_1363200), as in step 3 of reaction sequence 1.
Step 4: 2-Oxoglutarate + Enzyme N6-(lipoyl)lysine => [Dihydrolipoyllysine-residue succinyltransferase] S-succinyldihydrolipoyllysine. 2-Oxoglutarate + Thiamin diphosphate <=> 3-Carboxy-1-hydroxypropyl-ThPP + CO2 (R00621, EC 1.2.4.2). Catalysed by 2-oxoglutarate dehydrogenase E1 component: PCHAS_0719200. Then: 3-Carboxy-1-hydroxypropyl-ThPP + Enzyme N6-(lipoyl)lysine <=> [Dihydrolipoyllysine-residue succinyltransferase] S-succinyldihydrolipoyllysine + Thiamin diphosphate (R03316, EC 1.2.4.2). Catalysed by 2-oxoglutarate dehydrogenase E1 component: PCHAS_0719200. Alternatively: 2-Oxoglutarate + Enzyme N6-(lipoyl)lysine <=> [Dihydrolipoyllysine-residue succinyltransferase] S-succinyldihydrolipoyllysine + CO2 (R01700, EC 1.2.4.2). Catalysed by 2-oxoglutarate dehydrogenase E1 component: PCHAS_0719200.
Step 5: [Dihydrolipoyllysine-residue succinyltransferase] S-succinyldihydrolipoyllysine <=> Succinyl-CoA + Enzyme N6-(dihydrolipoyl)lysine. Succinyl-CoA + Enzyme N6-(dihydrolipoyl)lysine <=> CoA + [Dihydrolipoyllysine-residue succinyltransferase] S-succinyldihydrolipoyllysine (R02570, EC 2.3.1.61). Catalysed by 2-oxoglutarate dehydrogenase E2 component (dihydrolipoamide succinyltransferase): PCHAS_1420900.
Step 6: Enzyme N6-(dihydrolipoyl)lysine <=> Enzyme N6-(lipoyl)lysine. Reaction R07618 (PCHAS_0724000, PCHAS_1449100), as in step 4 of reaction sequence 2.
Step 7: Succinyl-CoA <=> Succinate. GTP + Succinate + CoA <=> GDP + Orthophosphate + Succinyl-CoA (R00432, EC 6.2.1.4). Catalysed by succinyl-CoA synthetase alpha subunit: PCHAS_0905800; succinyl-CoA synthetase beta subunit: PCHAS_1014000. Alternatively: ITP + Succinate + CoA <=> IDP + Orthophosphate + Succinyl-CoA (R00727, EC 6.2.1.4). Catalysed by succinyl-CoA synthetase alpha subunit: PCHAS_0905800; succinyl-CoA synthetase beta subunit: PCHAS_1014000.
Step 8: Succinate <=> Fumarate. Quinone + Succinate <=> Hydroquinone + Fumarate (R02164, EC 1.3.5.1). Catalysed by succinate dehydrogenase (ubiquinone) flavoprotein subunit: PCHAS_0518300; succinate dehydrogenase (ubiquinone) iron-sulfur subunit: PCHAS_1430600.
Step 9: Fumarate <=> (S)-Malate. (S)-Malate <=> Fumarate + H2O (R01082, EC 4.2.1.2). Catalysed by fumarate hydratase, class I: PCHAS_0828400.
Step 10: (S)-Malate => Oxaloacetate. (S)-Malate + Quinone <=> Oxaloacetate + Hydroquinone (R00361, EC 1.1.5.4). Catalysed by malate dehydrogenase (quinone): PCHAS_1115900.

## Further reactions
Oxaloacetate => Phosphoenolpyruvate. ATP + Oxaloacetate <=> ADP + Phosphoenolpyruvate + CO2 (R00341, EC 4.1.1.49). Catalysed by phosphoenolpyruvate carboxykinase (ATP): PCHAS_1360500.

## Compounds on the reference map, across all species
Pyruvate; Acetyl-CoA; 2-Oxoglutarate; Oxaloacetate; Succinate; Thiamin diphosphate; Phosphoenolpyruvate; Succinyl-CoA; Fumarate; (S)-Malate; Citrate; Isocitrate; cis-Aconitate; 2-(alpha-Hydroxyethyl)thiamine diphosphate; Oxalosuccinate; 3-Carboxy-1-hydroxypropyl-ThPP; Enzyme N6-(lipoyl)lysine; Enzyme N6-(dihydrolipoyl)lysine; [Dihydrolipoyllysine-residue succinyltransferase] S-succinyldihydrolipoyllysine; [Dihydrolipoyllysine-residue acetyltransferase] S-acetyldihydrolipoyllysine

This pathway is Citrate cycle (TCA cycle) - Plasmodium chabaudi.
KEGG pathway pcb00020
Class: Metabolism > Carbohydrate metabolism

The citrate cycle (TCA cycle, Krebs cycle) is an important aerobic pathway for the final steps of the oxidation of carbohydrates and fatty acids. The cycle starts with acetyl-CoA, the activated form of acetate, derived from glycolysis and pyruvate oxidation for carbohydrates and from beta oxidation of fatty acids. The two-carbon acetyl group in acetyl-CoA is transferred to the four-carbon compound of oxaloacetate to form the six-carbon compound of citrate. In a series of reactions two carbons in citrate are oxidized to CO2 and the reaction pathway supplies NADH for use in the oxidative phosphorylation and other metabolic processes. The pathway also supplies important precursor metabolites including 2-oxoglutarate. At the end of the cycle the remaining four-carbon part is transformed back to oxaloacetate. According to the genome sequence data, many organisms seem to lack genes for the full cycle, but contain genes for specific segments.

## Modules complete in this genome
Citrate cycle, first carbon oxidation, oxaloacetate => 2-oxoglutarate (M00010)
Pyruvate oxidation, pyruvate => acetyl-CoA (M00307)

## Related pathways
Glycolysis / Gluconeogenesis; Fatty acid biosynthesis; Fatty acid elongation; Fatty acid degradation; Oxidative phosphorylation; Arginine biosynthesis; Alanine, aspartate and glutamate metabolism; Valine, leucine and isoleucine degradation; Tyrosine metabolism; Glyoxylate and dicarboxylate metabolism
